Regulon: Sevir.1G295800 targets
Species: Setaria viridis
Database: PlantRegMap
Method: promoter motif matches that lie in conserved elements or pass the FunTFBS conservation filter

Targets with a functional binding site (FunTFBS) (142):
Sevir.7G328900 Sevir.8G082900 Sevir.9G423100 Sevir.4G042900 Sevir.3G364900 Sevir.9G019300 Sevir.1G267700 Sevir.5G235400 Sevir.1G021100 Sevir.9G284800 Sevir.9G159500 Sevir.7G231000 Sevir.5G424700 Sevir.2G056500 Sevir.5G067700 Sevir.9G293600 Sevir.1G014500 Sevir.9G532600 Sevir.2G334100 Sevir.1G063400 Sevir.6G140800 Sevir.4G255200 Sevir.7G329000 Sevir.1G108700 Sevir.3G427300
Sevir.1G047800 Sevir.1G072600 Sevir.5G404900 Sevir.9G423000 Sevir.3G003400 Sevir.6G158900 Sevir.8G196900 Sevir.5G242200 Sevir.4G295500 Sevir.1G387400 Sevir.8G144500 Sevir.1G386200 Sevir.6G146600 Sevir.5G016800 Sevir.5G145900 Sevir.7G322500 Sevir.5G387000 Sevir.1G343300 Sevir.7G099000 Sevir.8G253800 Sevir.8G154900 Sevir.9G307300 Sevir.5G332200 Sevir.3G251200 Sevir.2G412100
Sevir.4G250100 Sevir.5G063700 Sevir.2G120700 Sevir.7G205100 Sevir.8G123100 Sevir.8G132300 Sevir.7G106200 Sevir.5G249800 Sevir.1G025000 Sevir.4G024900 Sevir.9G001800 Sevir.9G327600 Sevir.7G322400 Sevir.5G247200 Sevir.3G059600 Sevir.8G251000 Sevir.6G008600 Sevir.4G294800 Sevir.8G056200 Sevir.8G008800 Sevir.9G186800 Sevir.3G275100 Sevir.5G362600 Sevir.3G091400 Sevir.2G310500
Sevir.4G293900 Sevir.3G244800 Sevir.6G035500 Sevir.8G051500 Sevir.5G143600 Sevir.2G387800 Sevir.5G206100 Sevir.9G388700 Sevir.2G064500 Sevir.2G403700 Sevir.5G111300 Sevir.9G169000 Sevir.5G214700 Sevir.8G039800 Sevir.8G202000 Sevir.9G415800 Sevir.1G338600 Sevir.9G397600 Sevir.5G476200 Sevir.4G068300 Sevir.4G289800 Sevir.8G205000 Sevir.9G215800 Sevir.2G353600 Sevir.8G257500
Sevir.8G143200 Sevir.9G483100 Sevir.1G027300 Sevir.3G360000 Sevir.9G004500 Sevir.2G368100 Sevir.8G150400 Sevir.2G399700 Sevir.5G296100 Sevir.3G100600 Sevir.2G420400 Sevir.1G111800 Sevir.3G089000 Sevir.2G312400 Sevir.1G244500 Sevir.1G195300 Sevir.4G265000 Sevir.5G038100 Sevir.8G165200 Sevir.5G282200 Sevir.5G231400 Sevir.8G132200 Sevir.2G357200 Sevir.9G021100 Sevir.6G003900
Sevir.6G201700 Sevir.6G255700 Sevir.5G419000 Sevir.4G166200 Sevir.5G022600 Sevir.9G079100 Sevir.2G030800 Sevir.6G112800 Sevir.8G080100 Sevir.1G112200 Sevir.4G162600 Sevir.9G205500 Sevir.1G082100 Sevir.5G443600 Sevir.7G305600 Sevir.3G085800 Sevir.2G300000

Targets with a motif in a conserved element (364):
Sevir.5G042600, Sevir.1G210900, Sevir.7G214600, Sevir.2G112800, Sevir.4G115500, Sevir.6G089900, Sevir.5G375700, Sevir.2G431600, Sevir.7G085300, Sevir.5G143300, Sevir.6G095400, Sevir.3G098600, Sevir.7G133400, Sevir.1G169800, Sevir.9G493700, Sevir.5G270600, Sevir.9G461000, Sevir.5G430400, Sevir.5G135300, Sevir.5G004400, Sevir.5G014900, Sevir.3G240700, Sevir.8G235800, Sevir.4G108400, Sevir.2G228500,
Sevir.8G240400, Sevir.9G058900, Sevir.8G206700, Sevir.7G274600, Sevir.1G112400, Sevir.7G319800, Sevir.5G008000, Sevir.8G116100, Sevir.6G121800, Sevir.2G226300, Sevir.7G098800, Sevir.3G395800, Sevir.6G206700, Sevir.3G141000, Sevir.9G078900, Sevir.1G145800, Sevir.3G161500, Sevir.2G110000, Sevir.6G086200, Sevir.1G210200, Sevir.3G403000, Sevir.5G342300, Sevir.5G131300, Sevir.9G285900, Sevir.3G227400,
Sevir.5G186300, Sevir.9G419500, Sevir.4G016200, Sevir.3G312700, Sevir.9G246400, Sevir.2G392700, Sevir.9G485600, Sevir.7G206400, Sevir.9G050500, Sevir.5G050200, Sevir.5G194500, Sevir.3G219100, Sevir.8G162600, Sevir.5G433800, Sevir.7G222500, Sevir.5G272300, Sevir.5G473400, Sevir.5G001000, Sevir.5G464000, Sevir.7G046900, Sevir.9G149900, Sevir.9G115500, Sevir.6G008800, Sevir.1G329100, Sevir.9G281300,
Sevir.2G345000, Sevir.1G375600, Sevir.9G222400, Sevir.1G170100, Sevir.8G039900, Sevir.5G001100, Sevir.8G112900, Sevir.4G080300, Sevir.5G013200, Sevir.8G047900, Sevir.2G185100, Sevir.4G048500, Sevir.8G262300, Sevir.5G434500, Sevir.7G117600, Sevir.8G233200, Sevir.9G536500, Sevir.1G007400, Sevir.9G216800, Sevir.2G278100, Sevir.5G390800, Sevir.7G110000, Sevir.1G201400, Sevir.2G177800, Sevir.1G280300,
Sevir.1G162600, Sevir.4G166900, Sevir.8G073800, Sevir.7G181700, Sevir.9G369000, Sevir.1G062600, Sevir.1G274500, Sevir.9G402900, Sevir.4G290400, Sevir.5G145500, Sevir.9G476200, Sevir.1G004100, Sevir.8G060700, Sevir.4G057900, Sevir.8G089100, Sevir.6G116500, Sevir.9G554300, Sevir.6G083800, Sevir.2G121600, Sevir.3G289900, Sevir.9G086200, Sevir.5G188900, Sevir.3G208100, Sevir.2G265800, Sevir.3G231400,
Sevir.3G176900, Sevir.5G340500, Sevir.5G271700, Sevir.2G016900, Sevir.8G027300, Sevir.6G230000, Sevir.9G154900, Sevir.1G014400, Sevir.1G127000, Sevir.6G183600, Sevir.8G034800, Sevir.3G074300, Sevir.2G365800, Sevir.2G141400, Sevir.3G221800, Sevir.9G222900, Sevir.2G445900, Sevir.7G337300, Sevir.2G079500, Sevir.3G162300, Sevir.1G068200, Sevir.7G099900, Sevir.9G041500, Sevir.7G330200, Sevir.2G174600,
Sevir.1G211000, Sevir.9G517800, Sevir.3G087200, Sevir.9G094800, Sevir.1G293200, Sevir.5G054300, Sevir.2G222400, Sevir.1G096700, Sevir.6G197300, Sevir.8G050500, Sevir.8G080700, Sevir.3G329600, Sevir.3G326100, Sevir.1G077200, Sevir.9G355700, Sevir.9G332800, Sevir.9G265600, Sevir.4G215000, Sevir.4G240500, Sevir.9G320500, Sevir.3G082200, Sevir.6G120000, Sevir.9G506200, Sevir.8G152500, Sevir.9G319400,
Sevir.2G345900, Sevir.5G132900, Sevir.1G058800, Sevir.4G263900, Sevir.7G240400, Sevir.9G236300, Sevir.5G118600, Sevir.2G406700, Sevir.5G052600, Sevir.1G073600, Sevir.7G086700, Sevir.3G318700, Sevir.9G478600, Sevir.5G167700, Sevir.2G225400, Sevir.1G288100, Sevir.3G398400, Sevir.1G177800, Sevir.1G350100, Sevir.9G271000, Sevir.5G389400, Sevir.5G240000, Sevir.5G398900, Sevir.7G238100, Sevir.1G252300,
Sevir.3G424000, Sevir.4G260900, Sevir.9G328800, Sevir.4G010000, Sevir.3G413800, Sevir.5G040400, Sevir.3G204100, Sevir.3G034800, Sevir.8G128200, Sevir.3G174400, Sevir.8G134200, Sevir.1G320900, Sevir.7G168900, Sevir.9G429300, Sevir.9G138500, Sevir.2G348300, Sevir.9G584000, Sevir.1G282700, Sevir.2G284300, Sevir.3G279900, Sevir.6G226300, Sevir.9G382200, Sevir.3G099200, Sevir.5G018100, Sevir.2G153900,
Sevir.3G334200, Sevir.7G035200, Sevir.7G252500, Sevir.3G415200, Sevir.9G497400, Sevir.2G377400, Sevir.4G234600, Sevir.5G394700, Sevir.5G131400, Sevir.9G017100, Sevir.5G004600, Sevir.9G554800, Sevir.2G317700, Sevir.2G293000, Sevir.7G014300, Sevir.5G367500, Sevir.3G401400, Sevir.7G072400, Sevir.6G167300, Sevir.3G389900, Sevir.8G150700, Sevir.5G453200, Sevir.2G131300, Sevir.5G370900, Sevir.9G202700,
Sevir.1G169900, Sevir.9G306800, Sevir.8G243500, Sevir.9G303800, Sevir.2G131600, Sevir.9G090200, Sevir.5G115300, Sevir.7G214200, Sevir.1G083100, Sevir.4G018600, Sevir.9G438100, Sevir.3G097700, Sevir.4G126500, Sevir.9G055600, Sevir.1G240700, Sevir.7G055400, Sevir.8G195900, Sevir.9G518500, Sevir.2G306700, Sevir.7G004300, Sevir.5G204100, Sevir.2G295300, Sevir.9G539100, Sevir.5G346200, Sevir.9G485100,
Sevir.4G009400, Sevir.2G248000, Sevir.2G106800, Sevir.8G262800, Sevir.9G025400, Sevir.6G242700, Sevir.7G146600, Sevir.4G270700, Sevir.5G018200, Sevir.1G356000, Sevir.5G060000, Sevir.2G040900, Sevir.9G543700, Sevir.9G017700, Sevir.5G443700, Sevir.4G249800, Sevir.5G194100, Sevir.5G198300, Sevir.6G116600, Sevir.4G244900, Sevir.4G196100, Sevir.8G160500, Sevir.1G022200, Sevir.7G088900, Sevir.3G064900,
Sevir.9G508100, Sevir.7G187300, Sevir.7G087100, Sevir.5G048800, Sevir.7G131000, Sevir.9G279200, Sevir.3G368400, Sevir.5G248300, Sevir.5G275400, Sevir.6G226400, Sevir.5G378000, Sevir.3G271000, Sevir.3G011700, Sevir.5G352100, Sevir.8G062500, Sevir.1G113500, Sevir.3G427100, Sevir.1G079800, Sevir.5G113900, Sevir.9G048500, Sevir.2G008600, Sevir.3G308900, Sevir.4G032800, Sevir.1G163800, Sevir.5G364100,
Sevir.2G107800, Sevir.9G390400, Sevir.1G079700, Sevir.2G039800, Sevir.3G398200, Sevir.5G327100, Sevir.5G193800, Sevir.2G208500, Sevir.3G130500, Sevir.7G252000, Sevir.8G029600, Sevir.1G293500, Sevir.7G230200, Sevir.2G312300, Sevir.2G369600, Sevir.8G085700, Sevir.9G330600, Sevir.9G265300, Sevir.7G201800, Sevir.9G559200, Sevir.7G011300, Sevir.9G319300, Sevir.9G301800, Sevir.9G084100, Sevir.5G347200,
Sevir.5G458100, Sevir.6G158700, Sevir.5G360700, Sevir.1G236000, Sevir.3G255000, Sevir.8G090000, Sevir.1G001900, Sevir.4G263400, Sevir.9G329400, Sevir.1G128800, Sevir.1G197300, Sevir.5G192500, Sevir.5G438000, Sevir.4G292300
